Organism: Pseudomonas cavernicola. Proteins placed by automatic annotation (unreviewed entries).

Sub-pathway: L-glutamate 5-semialdehyde from L-glutamate
Step 1 of 2: glutamate 5-kinase (EC 2.7.2.11). Genes: proB (D3879_01310, A0A418XPD4)
  L-glutamate + ATP = L-glutamyl 5-phosphate + ADP [RHEA:14877]
Step 2 of 2: glutamate-5-semialdehyde dehydrogenase (EC 1.2.1.41). Genes: proA (D3879_02030, A0A418XI50)
  L-glutamate 5-semialdehyde + phosphate + NADP(+) = L-glutamyl 5-phosphate + NADPH + H(+) [RHEA:19541]

Sub-pathway: L-proline from L-glutamate 5-semialdehyde
Step 1 of 1: pyrroline-5-carboxylate reductase (EC 1.5.1.2). Genes: proC (D3879_04055, A0A418XJ20)
  L-proline + NADP(+) = (S)-1-pyrroline-5-carboxylate + NADPH + 2 H(+) [RHEA:14109]
  L-proline + NAD(+) = (S)-1-pyrroline-5-carboxylate + NADH + 2 H(+) [RHEA:14105]

Pathway: L-proline biosynthesis (amino-acid biosynthesis) in Pseudomonas cavernicola.
